Organism: Capsicum annuum
Source: MapMan bin assignment (PLAZA 5.0)

Genes assigned to this bin (3):
- CAN.G1040.5
- CAN.G1040.6
- CAN.G46.25

MapMan bin: Protein biosynthesis > ribosome biogenesis > small ribosomal subunit (SSU) > SSU proteome > component RPS2
Identifier: 17.1.3.1.2
Parent bin: Protein biosynthesis > ribosome biogenesis > small ribosomal subunit (SSU) > SSU proteome
